Organism: Neolamprologus brichardi. Proteins placed by automatic annotation (unreviewed entries).

Sub-pathway: phosphatidylethanolamine from CDP-diacylglycerol
Step 2 of 2: phosphatidylserine decarboxylase (EC 4.1.1.65). Genes: PISD (A0A3Q4GMA3)
  a 1,2-diacyl-sn-glycero-3-phospho-L-serine + H(+) = a 1,2-diacyl-sn-glycero-3-phosphoethanolamine + CO2 [RHEA:20828]

Not placed at a step:
Other members. Genes: ENSNBRG00000023193.1 (A0A3Q4I2D9), ENSNBRG00000023667.1 (A0A3Q4IFY7)

Pathway: phosphatidylethanolamine biosynthesis (phospholipid metabolism) in Neolamprologus brichardi.
